Glutamate metabolism in Lactobacillus johnsonii ERR2221124
Subsystem of AGORA2 Lactobacillus johnsonii ERR2221124, a genome-scale metabolic model of Lactobacillus johnsonii ERR2221124, version 2.01. It holds 3 reactions and 3 genes.
Reactions are grouped by the subsystem they have in other AGORA2 strains.

- D-Glutamate <-> L-glutamate in the cytoplasm. glutamate racemase (EC 5.1.1.3), encoded by ERR2221124.contigs.RAST.CDS.267.
- ATP + L-glutamate + Ammonium -> ADP + L-glutamine + H+ + phosphate in the cytoplasm. Glutamine Synthetase (EC 6.3.1.2), encoded by ERR2221124.contigs.RAST.CDS.1377.
- L-glutamine + H2O -> L-glutamate + Ammonium in the cytoplasm. glutaminase (EC 1.4.1.13, 1.4.7.1, 3.5.1.2, 3.5.1.38, 4.3.3.6, 6.3.4.2, 6.3.5.2, 6.3.5.4, 6.3.5.5), encoded by ERR2221124.contigs.RAST.CDS.1479.